Latilactobacillus sakei Probio65
================================

Carbohydrate-active enzymes of this genome, by CAZy family (locus or protein name [GenBank protein]).
Taxonomy ID: 1599
Lineage: cellular organisms; Bacteria; Bacillati; Bacillota; Bacilli; Lactobacillales; Lactobacillaceae; Latilactobacillus
Glycoside Hydrolases (GH) in 15 proteins; GlycosylTransferases (GT) in 20 proteins; Carbohydrate Esterases (CE) in 1 proteins; Auxiliary Activitys (AA) in 1 proteins; Carbohydrate-Binding Modules (CBM) in 3 proteins

GH1
  LP065_03675 [ARJ71716.1]
  LP065_01940 [ARJ71389.1]
  LP065_06385 [ARJ72194.1]
GH2
  LP065_04610 [ARJ71886.1]
GH13
  LP065_05040 [ARJ71956.1]
  LP065_02060 [ARJ71411.1]
GH25
  LP065_03710 [ARJ71723.1]
GH32
  LP065_05050 [ARJ71958.1]
  LP065_06745 [ARJ72261.1]
GH36
  LP065_05060 [ARJ71960.1]
GH73
  LP065_08560 [ARJ72561.1]
  LP065_03810 [ARJ71743.1]
GH73+CBM50+CBM50+CBM50+CBM50+CBM50
  LP065_03190 [ARJ72929.1]
GH91
  LP065_06755 [ARJ72263.1]
GH170
  LP065_01325 [ARJ71271.1]
GT2
  LP065_03885 [ARJ71756.1]
  LP065_03615 [ARJ71705.1]
GT4
  LP065_03555 [ARJ71693.1]
  LP065_02095 [ARJ71418.1]
  LP065_03545 [ARJ71691.1]
  LP065_08185 [ARJ72499.1]
  LP065_03890 [ARJ71757.1]
GT8+GT8
  LP065_03375 [ARJ71658.1]
  LP065_06250 [ARJ72168.1]
GT26
  LP065_03880 [ARJ71755.1]
GT28
  LP065_09670 [ARJ72772.1]
GT51
  LP065_07815 [ARJ72457.1]
  LP065_09030 [ARJ72650.1]
  LP065_00650 [ARJ71147.1]
GT111
  LP065_03560 [ARJ71694.1]
GT113
  LP065_03540 [ARJ71690.1]
GT119
  LP065_01475 [ARJ71301.1]
  LP065_01675 [ARJ71340.1]
GT131
  LP065_03535 [ARJ71689.1]
GTnc
  LP065_03915 [ARJ71762.1]
CE9
  LP065_03960 [ARJ71771.1]
AA10
  LP065_01140 [ARJ71235.1]
CBM50
  LP065_01885 [ARJ71380.1]
  LP065_01190 [ARJ71244.1]